Murein Recycling in Tissierella praeacuta DSM 18095
Subsystem of EMBL GEMs Tissierella praeacuta DSM 18095, a genome-scale metabolic model of Tissierella praeacuta DSM 18095. It holds 9 reactions and 4 genes.
The model file names no subsystems; reactions are grouped by the subsystem or pathway that their identifiers have in BiGG, VMH, KEGG or MetaCyc, so a group may be only a fragment of its pathway.

- H2O + Two disacharide linked murein units, pentapeptide crosslinked tetrapeptide (A2pm->D-ala) (middle of chain) => Two linked disacharide pentapeptide and tetrapeptide murein units (uncrosslinked, middle of chain) in the periplasm. Murein D,D-endopeptidase (murein5px4p) (periplasm), no gene assigned.
- Two linked disacharide tetrapeptide murein units (uncrosslinked, middle of chain) => 2 N-Acetyl-D-glucosamine(anhydrous)N-Acetylmuramyl-tetrapeptide in the periplasm. Murein lytic transglycosylase (murein4p4p) (periplasm), encoded by WP_072971550.1.
- N-Acetyl-D-glucosamine(anhydrous)N-Acetylmuramyl-tetrapeptide + H2O => L-alanine-D-glutamate-meso-2,6-diaminoheptanedioate-D-alanine + N-Acetyl-D-glucosamine(anhydrous)N-Acetylmuramic acid in the periplasm. N-Acetyl-D-glucosamine(anhydrous)N-Acetylmuramyl-tetrapeptide amidase (periplasm), encoded by DYH41_RS01905 [WP_072975781_1].
- ATP [cytosol] + H2O [cytosol] + L-alanine-D-glutamate-meso-2,6-diaminoheptanedioate-D-alanine [periplasm] => L-alanine-D-glutamate-meso-2,6-diaminoheptanedioate-D-alanine [cytosol] + ADP [cytosol] + H+ [cytosol] + Phosphate [cytosol]. Tetrapeptide (LalaDgluMdapDala) transport via ABC system (periplasm), no gene assigned.
- L-alanine-D-glutamate-meso-2,6-diaminoheptanedioate-D-alanine + H2O => L-alanine-D-glutamate-meso-2,6-diaminoheptanedioate + D-Alanine in the cytosol. Tetrapeptide L,D-carboxypeptidase, encoded by DYH41_RS14325 [WP_072973351_1].
- L-alanine-D-glutamate-meso-2,6-diaminoheptanedioate + H2O => Meso-2,6-Diaminoheptanedioate + L-alanine-D-glutamate in the cytosol. L-alanyl-gamma-D-glutamyl-meso-diaminopimelate hydrolase, no gene assigned.
- L-alanine-D-glutamate <=> L-alanine-L-glutamate in the cytosol. L-alanyl-gamma-glutamate epimerase (EC 5.1.1.20), no gene assigned.
- L-alanine-L-glutamate + H2O => L-Alanine + L-Glutamate in the cytosol. L-alanyl-gamma-L-glutamate peptidase (EC 3.4.13.18), encoded by WP_072971362.1.
- L-alanine-D-glutamate-meso-2,6-diaminoheptanedioate + ATP + UDP-N-acetylmuramate => ADP + H+ + Phosphate + UDP-N-acetylmuramoyl-L-alanyl-D-gamma-glutamyl-meso-2,6-diaminopimelate in the cytosol. UDP-N-acetylmuramate:L-alanyl-gamma-D-glutamyl-meso-diaminopimelate ligase, no gene assigned.